Organism: Aquilegia oxysepala
Source: MapMan bin assignment (PLAZA 5.0)

Genes assigned to this bin (10):
Aqoxy2G02081, Aqoxy7G02186, Aqoxy5G00482, Aqoxy7G02380, Aqoxy3G00896, Aqoxy3G00668, Aqoxy7G03310, Aqoxy4G02958, Aqoxy1G02284, Aqoxy4G02949

MapMan bin: Protein homeostasis > protein quality control > cytosolic  Hsp70 chaperone system > chaperone (Hsp70)
Identifier: 19.1.5.1
Parent bin: Protein homeostasis > protein quality control > cytosolic  Hsp70 chaperone system
